One subsystem of Lactobacillus kefiri strain Olga (Tjmoutinho/Lactobacillus), a genome-scale metabolic model of Lentilactobacillus kefiri: 13 reactions and 12 genes.
The model file names no subsystems; reactions are grouped by the subsystem or pathway that their identifiers have in BiGG, VMH, KEGG or MetaCyc, so a group may be only a fragment of its pathway.

1. 5-Amino-2-oxopentanoate:2-oxoglutarate aminotransferase, EC 2.6.1.9
   2-Oxoglutarate + L-histidinol-phosphate <=> L-Glutamate + imidazole acetol-phosphate  (cytosol)
   Genes: 33962_._4_._peg_._1558

2. N-Formimino-L-glutamate formiminohydrolase, EC 3.5.3.8
   L-Glutamate + Formamide => H2O + N-Formimino-L-glutamate  (cytosol)
   Genes: 33962_._4_._peg_._2214

3. 5-Formiminotetrahydrofolate:L-glutamate N-formiminotransferase, EC 2.1.2.5
   L-Glutamate + 5-Formiminotetrahydrofolate <=> Tetrahydrofolate + N-Formimino-L-glutamate  (cytosol)
   Genes: 33962_._4_._peg_._600

4. L-Histidinol-phosphate phosphohydrolase, EC 3.1.3.15
   H2O + L-histidinol-phosphate => Phosphate + L-Histidinol  (cytosol)
   Genes: 33962_._4_._peg_._1550

5. L-Histidinol:NAD+ oxidoreductase, EC 1.1.1.23
   NAD + L-Histidinol <=> NADH + H+ + L-Histidinal  (cytosol)
   Genes: 33962_._4_._peg_._1625 or 33962_._4_._peg_._1625

6. L-Histidinal:NAD+ oxidoreductase, EC 1.1.1.23
   H2O + NAD + L-Histidinal => NADH + 2 H+ + L-Histidine  (cytosol)
   Genes: 33962_._4_._peg_._1625 or 33962_._4_._peg_._1625

7. beta-Alanyl-N(pai)-methyl-L-histidine hydrolase, EC 3.4.13.20, 3.4.13.5
   H2O + Anserine <=> beta-Alanine + 1-Methylhistidine  (cytosol)
   Genes: 33962_._4_._peg_._2553

8. N-Formyl-L-aspartate amidohydrolase, EC 3.5.1.15, 3.5.1.8
   H2O + N-Formyl-L-aspartate <=> L-Aspartate + Formate  (cytosol)
   Genes: 33962_._4_._peg_._374

9. Phosphoribosyl-ATP pyrophosphohydrolase, EC 3.6.1.31
   H2O + Phosphoribosyl-ATP => PPi + 2 H+ + Phosphoribosyl-AMP  (cytosol)
   Genes: 33962_._4_._peg_._1557

10. 1-(5-phospho-D-ribosyl)-AMP 1,6-hydrolase, EC 3.5.4.19
   H2O + Phosphoribosyl-AMP <=> phosphoribosylformiminoaicar-phosphate  (cytosol)
   Genes: 33962_._4_._peg_._1557

11. N-(5'-Phospho-D-ribosylformimino)-5-amino-1- (5''-phospho-D-ribosyl)-4-imidazolecarboxamide ketol-isomerase, EC 5.3.1.16
   H+ + phosphoribosylformiminoaicar-phosphate <=> phosphoribulosylformimino-AICAR-phosphate  (cytosol)
   Genes: 33962_._4_._peg_._1555 or 33962_._4_._peg_._935

12. Imidazole-glycerol-3-phosphate synthase, EC 2.4.2.-, 4.1.3.-, 4.3.2.10
   L-Glutamine + phosphoribulosylformimino-AICAR-phosphate => L-Glutamate + 2 H+ + D-erythro-imidazol-glycerol-phosphate + AICAR  (cytosol)
   Genes: 33962_._4_._peg_._1556

13. D-erythro-1-(Imidazol-4-yl)glycerol 3-phosphate hydro-lyase, EC 4.2.1.19
   D-erythro-imidazol-glycerol-phosphate => H2O + imidazole acetol-phosphate  (cytosol)
   Genes: 33962_._4_._peg_._1553

Genes: 33962_._4_._peg_._1558, 33962_._4_._peg_._1550, 33962_._4_._peg_._1625, 33962_._4_._peg_._1557, 33962_._4_._peg_._2553, 33962_._4_._peg_._1555, 33962_._4_._peg_._935, 33962_._4_._peg_._374, 33962_._4_._peg_._1556, 33962_._4_._peg_._2214, 33962_._4_._peg_._1553, 33962_._4_._peg_._600

Subsystem: Histidine metabolism